LOC104799191 targets
Tarenaya hassleriana, PlantRegMap

Product: GATA transcription factor 12
Method: promoter scan with the factor's binding motif, no further support

Genes with the motif in their promoter (341):
LOC104816103, LOC104816979, LOC104813226, LOC104802825, LOC104806744, LOC104799985, LOC104815483, LOC104808138, LOC104825290, TRNAM-CAU, LOC104823146, LOC104802295, LOC104824360, LOC104827070, LOC104803251, LOC104806867, LOC104827393, LOC104810910, LOC104820284, LOC104826831, LOC104810844, LOC104808673, LOC104801251, LOC104809049, LOC104800855,
LOC104803278, LOC104818520, LOC104819874, LOC104826550, LOC104816706, LOC104806266, LOC104807894, LOC104800665, LOC104812220, LOC104818637, LOC104815393, LOC104809011, LOC104814947, LOC104811878, LOC104798748, LOC104826487, LOC104805421, LOC104819870, LOC104799491, LOC104816081, LOC104819545, LOC104818897, LOC104809469, LOC104804933, LOC104811731,
LOC104805325, LOC104802048, LOC104819088, LOC104812001, LOC104818308, LOC104812376, LOC104823896, LOC104811418, LOC104809131, LOC104807535, LOC104822191, LOC104802133, LOC104810122, LOC104826019, LOC104827685, LOC104800210, LOC104823032, LOC104822258, LOC104807433, LOC104816468, LOC104807077, LOC104822788, LOC104825506, LOC104821006, LOC104826597,
LOC104823619, LOC104820844, LOC104803613, LOC104821535, LOC104815625, LOC104812807, LOC104814300, LOC104807627, LOC104809010, LOC104798471, LOC104800702, LOC104805760, LOC104821301, LOC104823865, LOC104809511, LOC104826486, LOC104815418, LOC104818518, LOC104809516, LOC104813491, LOC104826741, LOC104823097, LOC104804331, TRNAI-AAU, LOC104802484,
LOC104817891, LOC104800913, LOC104822033, LOC104802690, LOC104809626, TRNAR-CCG, LOC104816623, LOC104812993, LOC104803250, LOC104802051, LOC104825212, LOC104817240, LOC104800356, LOC104811269, LOC104815002, LOC104821004, LOC104823364, LOC104803587, LOC104810425, LOC104813270, LOC104800876, LOC104825695, LOC104802335, LOC104815936, LOC104813659,
LOC104816307, LOC104805257, LOC104802894, LOC104810854, LOC104811201, LOC104798511, LOC104820991, LOC104809767, LOC104827159, LOC104805891, LOC104803401, LOC104805818, LOC104802952, LOC104820560, LOC104827097, LOC104821742, LOC104822148, LOC104823688, LOC104825964, LOC104818315, LOC104804094, LOC104823928, LOC104811631, LOC104822516, LOC104817549,
LOC104823110, LOC104825147, LOC104821849, LOC104825662, LOC104803329, LOC104819702, LOC104799709, LOC104822998, LOC104822336, LOC104798584, LOC104808834, LOC104806570, LOC104812899, LOC104813541, LOC104812986, LOC104803299, LOC104814872, LOC104818861, LOC104799351, LOC104806107, LOC104802141, LOC104798366, LOC104807796, LOC104807821, LOC104823469,
LOC104821533, LOC104825881, LOC104817446, LOC104811902, LOC104805861, LOC104814180, LOC104803594, LOC104827464, LOC104809467, LOC104815407, LOC104813037, LOC104810988, LOC104806528, LOC104800378, LOC104798644, LOC104823102, LOC104824042, LOC104823250, LOC104809804, LOC104800379, LOC104807581, LOC104800192, LOC104827257, LOC104823930, LOC104818462,
LOC104800875, LOC104801103, LOC104824489, LOC104815203, TRNAR-UCG, LOC104799900, LOC104805968, LOC104826520, LOC104810638, LOC104808781, LOC104810449, LOC104815514, LOC104812018, LOC104816785, LOC104806527, LOC104826462, LOC104802394, LOC104800643, LOC104814326, LOC104821391, LOC104806794, LOC104801182, LOC104805955, LOC104811951, LOC104806224,
LOC104814059, LOC104825617, LOC104799954, LOC104808363, LOC104821913, LOC104819716, LOC104826460, LOC104820092, LOC104804716, LOC104805419, LOC104814569, LOC104821568, LOC104812822, LOC104812806, LOC104803248, LOC104813956, LOC104821307, LOC104822022, LOC104817390, LOC104823908, LOC104814924, LOC104803714, LOC104802892, LOC104799341, LOC104809739,
LOC104809485, LOC104821112, LOC104799023, LOC104821613, LOC104804018, LOC104819447, LOC104814967, LOC104806291, LOC104819026, LOC104804784, LOC104821870, LOC104825004, LOC104816434, LOC104827507, LOC104821889, LOC104823683, LOC104799352, LOC104812739, LOC104808275, LOC104815231, LOC104811227, LOC104826903, LOC104811924, LOC104820198, LOC104809216,
LOC104809491, LOC104806155, LOC104808485, LOC104810121, LOC104815714, LOC104823409, LOC104807245, LOC104814660, LOC104813228, LOC104817482, LOC104826721, LOC104820769, LOC104808430, LOC104818193, LOC104808536, LOC104818643, LOC104827460, LOC104799861, LOC104817285, LOC104820481, LOC104818278, LOC104818338, LOC104820403, LOC104800645, LOC104824492,
LOC104822065, LOC104798580, LOC104803999, TRNAL-AAG, LOC104804534, LOC104825636, LOC104826549, LOC104813579, LOC104825637, LOC104806637, LOC104822678, LOC104810498, LOC104819875, LOC104813741, LOC104815417, LOC104817996, LOC104820495, LOC104816894, LOC104800025, LOC104814060, LOC104805216, TRNAP-UGG, LOC104803084, LOC104808400, LOC104798869,
LOC104812571, LOC104827041, LOC104802584, LOC104809488, LOC104824107, LOC104805040, LOC104821187, LOC104819548, LOC104818740, LOC104805812, LOC104816962, LOC104816432, LOC104826616, LOC104819595, TRNAV-CAC, LOC104806283
